# Mismatch repair - Bibersteinia trehalosi USDA-ARS-USMARC-189
KEGG pathway btrh03430
Organism: Bibersteinia trehalosi USDA-ARS-USMARC-189 (Prokaryotes > Bacteria > other Gammaproteobacteria > Bibersteinia)
Derived from the reference map by orthology, which does not show that the pathway is active here.
Class: Genetic Information Processing > Replication and repair

Genes
  F543_22270: DNA mismatch repair protein mutS [K03555]
  F543_2520: DNA mismatch repair protein mutL [K03572]
  F543_15300: DNA mismatch repair protein mutH [K03573]
  F543_16720: DNA helicase II [K03657; EC 5.6.2.4]
  F543_13610: Exodeoxyribonuclease I [K01141; EC 3.1.11.1]
  F543_12700: Exodeoxyribonuclease 7 large subunit [K03601; EC 3.1.11.6]
  F543_9970: hypothetical protein [K03602; EC 3.1.11.6]
  F543_13410: Single-stranded-DNA-specific exonuclease recJ [K07462; EC 3.1.-.-]
  F543_13160: Single-stranded DNA-binding protein [K03111]
  F543_7260: DNA polymerase III subunit alpha [K02337; EC 2.7.7.7]
  F543_1750: DNA polymerase III subunit beta [K02338; EC 2.7.7.7]
  F543_11310: DNA polymerase III subunits gamma and tau [K02343; EC 2.7.7.7]
  F543_7640: DNA polymerase III subunit delta [K02340; EC 2.7.7.7]
  F543_21150: DNA polymerase III subunit delta [K02341; EC 2.7.7.7]
  F543_19170: DNA polymerase III, epsilon subunit [K02342; EC 2.7.7.7]
  F543_19800: DNA polymerase III subunit chi [K02339; EC 2.7.7.7]
  F543_16340: DNA polymerase III psi subunit protein [K02344; EC 2.7.7.7]
  F543_17830: DNA ligase [K01972; EC 6.5.1.2]
  F543_5210: Dam [K06223; EC 2.1.1.72]
